Organism: Sinocyclocheilus anshuiensis. Proteins placed by automatic annotation (unreviewed entries).

Sub-pathway: pyridoxal 5'-phosphate from pyridoxal
Step 1 of 1: pyridoxal kinase (EC 2.7.1.35). Genes: ENSSANG00000014315.1 (A0A671MBB4), pdxka (A0A671SKK8)
  pyridoxal + ATP = pyridoxal 5'-phosphate + ADP + H(+) [RHEA:10224]
  pyridoxamine + ATP = pyridoxamine 5'-phosphate + ADP + H(+) [RHEA:25104]
  pyridoxine + ATP = pyridoxine 5'-phosphate + ADP + H(+) [RHEA:25108]
Step 1 of 1: pyridoxal kinase (EC 2.7.1.35). Genes: pdxkb (A0A671PY68), pdxka (A0A671SJJ5)
  pyridoxal + ATP = pyridoxal 5'-phosphate + ADP + H(+) [RHEA:10224]
  pyridoxine + ATP = pyridoxine 5'-phosphate + ADP + H(+) [RHEA:25108]
  pyridoxamine + ATP = pyridoxamine 5'-phosphate + ADP + H(+) [RHEA:25104]

Not placed at a step:
Other members. Genes: pnpo (A0A671NDT0), LOC107677888 (A0A671PPG7)

Pathway: pyridoxal 5'-phosphate salvage (cofactor metabolism) in Sinocyclocheilus anshuiensis.
